Amino acid metabolism > biosynthesis > serine family > cysteine > serine O-acetyltransferase (SAT)
Arabidopsis thaliana, MapMan bin assignment (Mercator4 X4, Ensembl Plants 39)

Identifier: 4.1.4.2.1
Parent bin: Amino acid metabolism > biosynthesis > serine family > cysteine

Genes assigned to this bin (3):
- SERAT2;2 (serine acetyltransferase 2;2)
- ATSERAT3;1 (Trimeric LpxA-like enzymes superfamily protein)
- SERAT1;1 (serine acetyltransferase 1;1)
